# Protein translocation > nucleus > nucleocytoplasmic transport > GTPase (Ran)

Organism: Miscanthus sinensis
Source: MapMan bin assignment (PLAZA 5.0)

Genes assigned to this bin (7):
Misin06G191600, Misin18G180800, Misin06G206000, Misin16G243100, Misin17G250500, Misin05G193900, Misin05G233800

Identifier: 23.5.1.3
Parent bin: Protein translocation > nucleus > nucleocytoplasmic transport
